Cytoskeleton organisation > endoplasmic reticulum-cytoskeleton-plasma membrane interface > contact site protein (VAP27)
Medicago truncatula, MapMan bin assignment (PLAZA 5.0)

Identifier: 20.7.1
Parent bin: Cytoskeleton organisation > endoplasmic reticulum-cytoskeleton-plasma membrane interface

Genes assigned to this bin (13):
Medtr4g026620, Medtr0753s0030, Medtr5g012420, Medtr4g101020, Medtr4g118760, Medtr4g026650, Medtr1g081950, Medtr4g026540, Medtr4g026830, Medtr0135s0080, Medtr5g013320, Medtr4g026780, Medtr4g027050
